Pathway: Starch and sucrose metabolism - Mycolicibacterium aichiense
KEGG pathway maic00500
Organism: Mycolicibacterium aichiense (Prokaryotes > Bacteria > Actinomycetota > Mycolicibacterium)
Genes are placed on KEGG's reference pathway by orthology. The organism may not use every step.
Class: Metabolism > Carbohydrate metabolism

[Glycogen biosynthesis, glucose-1P => glycogen/starch (module M00854, complete in this genome)]
(1) D-Glucose 1-phosphate => UDP-glucose. UTP + D-Glucose 1-phosphate <=> Diphosphate + UDP-glucose (R00289, EC 2.7.7.9). Catalysed by UTP--glucose-1-phosphate uridylyltransferase: galU (MAIC_09750).
(2) UDP-glucose => Amylose. UDP-glucose + Amylose <=> UDP + Amylose (R00292, EC 2.4.1.11). Catalysed by glycogen synthase: MAIC_17230.
(3) From the substrate of step 1: D-Glucose 1-phosphate => ADP-glucose. ATP + D-Glucose 1-phosphate <=> Diphosphate + ADP-glucose (R00948, EC 2.7.7.27). Catalysed by glucose-1-phosphate adenylyltransferase: glgC (MAIC_41720).
(4) ADP-glucose => Amylose. Reaction R02421. No gene is listed for this step.
(5) Amylose <=> Starch (R02110, EC 2.4.1.18). Catalysed by 1,4-alpha-glucan branching enzyme: glgB (MAIC_39170); 1,4-alpha-glucan branching enzyme: MAIC_17240.

[Trehalose biosynthesis, D-glucose-1P => trehalose (module M00565, partly present)]
(1) D-Glucose 1-phosphate => ADP-glucose. Reaction R00948 (glgC), as in step 3 of module M00854.
(2) ADP-glucose => Amylose. Reaction R02421. No gene is listed for this step.
(3) Amylose => Starch. Reaction R02110 (glgB, MAIC_17240), as in step 5 of module M00854.
(4) Starch => Maltodextrin. Starch + n H2O <=> (n+1) Maltodextrin (R11261, EC 3.2.1.68). Catalysed by isoamylase: glgX_1 (MAIC_24920), glgX_2 (MAIC_55160).
(5) Maltodextrin <=> 1-alpha-D-[(1->4)-alpha-D-Glucosyl](n-1)-alpha-D-glucopyranoside (R01824, EC 5.4.99.15). Catalysed by (1->4)-alpha-D-glucan 1-alpha-D-glucosylmutase: treY (MAIC_24910).
(6) 1-alpha-D-[(1->4)-alpha-D-Glucosyl](n-1)-alpha-D-glucopyranoside => alpha,alpha-Trehalose. 1-alpha-D-[(1->4)-alpha-D-Glucosyl](n-1)-alpha-D-glucopyranoside + H2O <=> alpha,alpha-Trehalose + Maltodextrin (R11256, EC 3.2.1.141). Catalysed by maltooligosyltrehalose trehalohydrolase: treZ (MAIC_24900).

[Glycogen degradation, glycogen => glucose-6P (module M00855, partly present)]
(1) Starch => D-Glucose 1-phosphate. Starch + Orthophosphate <=> Amylose + D-Glucose 1-phosphate (R02111, EC 2.4.1.1). Catalysed by glycogen phosphorylase: MAIC_27910, glgP (MAIC_39150); 4-alpha-glucanotransferase: malQ_1 (MAIC_29890), malQ_2 (MAIC_41870).
(2) D-Glucose 1-phosphate <=> D-Glucose 6-phosphate (R08639, EC 5.4.2.2). Catalysed by phosphoglucomutase: pgm (MAIC_15960).

[Further reactions]
D-Glucose => D-Glucose 6-phosphate. ATP + D-Glucose <=> ADP + D-Glucose 6-phosphate (R00299, EC 2.7.1.2). Catalysed by glucokinase: MAIC_46230.
alpha,alpha-Trehalose => D-Glucose. alpha,alpha-Trehalose + H2O <=> 2 D-Glucose (R00010, EC 3.2.1.28). Catalysed by alpha,alpha-trehalase: MAIC_16230; alpha,alpha-trehalase: MAIC_35510.
D-Glucose 6-phosphate <=> D-Fructose 6-phosphate (R00771, EC 5.3.1.9). Catalysed by glucose-6-phosphate isomerase: pgi (MAIC_09340).
UDP-glucose + D-Glucose 6-phosphate => alpha,alpha'-Trehalose 6-phosphate. UDP-glucose + alpha-D-Glucose 6-phosphate <=> UDP + alpha,alpha'-Trehalose 6-phosphate (R02737, EC 2.4.1.15). Catalysed by trehalose 6-phosphate synthase: otsA (MAIC_06080).
alpha,alpha'-Trehalose 6-phosphate => alpha,alpha-Trehalose. alpha,alpha'-Trehalose 6-phosphate + H2O <=> alpha,alpha-Trehalose + Orthophosphate (R02778, EC 3.1.3.12). Catalysed by trehalose 6-phosphate phosphatase: otsB (MAIC_05130).
alpha,alpha-Trehalose => alpha,alpha'-Trehalose 6-phosphate. alpha,alpha-Trehalose + Protein N(pi)-phospho-L-histidine <=> alpha,alpha'-Trehalose 6-phosphate + Protein histidine (R02780, EC 2.7.1.201). Catalysed by sugar PTS system EIIA component: MAIC_01200.
D-Glucose 1-phosphate + ADP-glucose => alpha-Maltose 1-phosphate. ADP-glucose + D-Glucose 1-phosphate <=> ADP + alpha-Maltose 1-phosphate (R11530, EC 2.4.1.342). Catalysed by alpha-maltose-1-phosphate synthase: MAIC_41730.
alpha-Maltose 1-phosphate => Amylose. alpha-Maltose 1-phosphate + Amylose(n) <=> Orthophosphate + Amylose(n+2) (R09994, EC 2.4.99.16). Catalysed by starch synthase (maltosyl-transferring): glgE (MAIC_39160).
Cellulose => Cellodextrin. Cellulose + H2O <=> Cellulose + Cellodextrin (R11307, EC 3.2.1.4). Catalysed by endoglucanase: MAIC_12280, celA1_1 (MAIC_50320), celA1_2 (MAIC_53410).
Cellodextrin <=> Cellobiose (R11308, EC 3.2.1.4). Catalysed by endoglucanase: MAIC_12280, celA1_1, celA1_2.
Starch <=> Dextrin + Maltose (R02112, EC 3.2.1.133). Catalysed by cyclomaltodextrinase / maltogenic alpha-amylase / neopullulanase: MAIC_29150.
Maltose => D-Glucose. Maltose + H2O <=> 2 D-Glucose (R00028, EC 3.2.1.20). Catalysed by alpha-glucosidase: MAIC_36720.
Maltose => Maltose 6'-phosphate. Protein N(pi)-phospho-L-histidine + Maltose <=> Protein histidine + Maltose 6'-phosphate (R04111, EC 2.7.1.208). Catalysed by sugar PTS system EIIA component: MAIC_01200.
Maltose => D-Glucose + Amylose. Amylose + n D-Glucose <=> n Maltose (R05196, EC 2.4.1.25). Catalysed by 4-alpha-glucanotransferase: malQ_1, malQ_2.
Maltose => alpha-Maltose 1-phosphate. ATP + Maltose <=> ADP + alpha-Maltose 1-phosphate (R09945, EC 2.7.1.175). Catalysed by maltokinase: MAIC_53100, mak (MAIC_55420).
Cyclomaltodextrin => Maltodextrin. Cyclomaltodextrin + H2O <=> Maltodextrin (R03122, EC 3.2.1.54). Catalysed by cyclomaltodextrinase / maltogenic alpha-amylase / neopullulanase: MAIC_29150.
Maltodextrin => Maltose. Maltodextrin + H2O <=> Maltose (R11262, EC 3.2.1.133). Catalysed by cyclomaltodextrinase / maltogenic alpha-amylase / neopullulanase: MAIC_29150.
Sucrose => D-Glucose + D-Fructose. Sucrose + H2O <=> D-Fructose + D-Glucose (R00801, EC 3.2.1.20). Catalysed by alpha-glucosidase: MAIC_36720.

[Modules complete in this genome]
Glycogen biosynthesis, glucose-1P => glycogen/starch (M00854)
